Fatty acid degradation - Chelonoidis abingdonii (Abingdon island giant tortoise)
KEGG pathway cabi00071
Organism: Chelonoidis abingdonii (Abingdon island giant tortoise) (Eukaryotes > Animals > Reptiles > Testudines)
Genes are placed on KEGG's reference pathway by orthology. The organism may not use every step.
Class: Metabolism > Lipid metabolism

beta-Oxidation (module M00087, complete in this genome)
Step 1: Palmitoyl-CoA => trans-Hexadec-2-enoyl-CoA. Palmitoyl-CoA + FAD <=> trans-Hexadec-2-enoyl-CoA + FADH2 (R01279, EC 1.3.3.6, 1.3.8.7, 1.3.8.8, 1.3.8.9). Catalysed by acyl-CoA oxidase: ACOX3 (116817272), ACOX1 (116832243); acyl-CoA dehydrogenase: ACADM (116825853); long-chain-acyl-CoA dehydrogenase: ACADL (116816106); very long chain acyl-CoA dehydrogenase: 116828964, ACADVL (116839188).
Step 2: trans-Hexadec-2-enoyl-CoA <=> (S)-3-Hydroxyhexadecanoyl-CoA. (S)-3-Hydroxyhexadecanoyl-CoA <=> trans-Hexadec-2-enoyl-CoA + H2O (R04738, EC 4.2.1.17). Catalysed by enoyl-CoA hydratase: ECHS1 (116834398); enoyl-CoA hydratase / 3-hydroxyacyl-CoA dehydrogenase / 3,2-trans-enoyl-CoA isomerase: EHHADH (116815340); enoyl-CoA hydratase / long-chain 3-hydroxyacyl-CoA dehydrogenase: HADHA (116823900).
Step 3: (S)-3-Hydroxyhexadecanoyl-CoA <=> 3-Oxopalmitoyl-CoA. (S)-3-Hydroxyhexadecanoyl-CoA + NAD+ <=> 3-Oxopalmitoyl-CoA + NADH + H+ (R04737, EC 1.1.1.211, 1.1.1.35). Catalysed by 3-hydroxyacyl-CoA dehydrogenase: HADH (116837672); enoyl-CoA hydratase / 3-hydroxyacyl-CoA dehydrogenase / 3,2-trans-enoyl-CoA isomerase: EHHADH; enoyl-CoA hydratase / long-chain 3-hydroxyacyl-CoA dehydrogenase: HADHA.
Step 4: 3-Oxopalmitoyl-CoA <=> Tetradecanoyl-CoA + Acetyl-CoA. Tetradecanoyl-CoA + Acetyl-CoA <=> CoA + 3-Oxopalmitoyl-CoA (R03991, EC 2.3.1.16). Catalysed by acetyl-CoA acyltransferase 2: ACAA2 (116817764); acetyl-CoA acyltransferase: HADHB (116823898); acetyl-CoA acyltransferase 1: ACAA1 (116827889).
Step 5: Tetradecanoyl-CoA => trans-Tetradec-2-enoyl-CoA. Tetradecanoyl-CoA + FAD <=> trans-Tetradec-2-enoyl-CoA + FADH2 (R03990, EC 1.3.3.6, 1.3.8.7, 1.3.8.8, 1.3.8.9). Catalysed by acyl-CoA oxidase: ACOX3, ACOX1; acyl-CoA dehydrogenase: ACADM; long-chain-acyl-CoA dehydrogenase: ACADL; very long chain acyl-CoA dehydrogenase: 116828964, ACADVL.
Step 6: trans-Tetradec-2-enoyl-CoA <=> (S)-3-Hydroxytetradecanoyl-CoA. (S)-3-Hydroxytetradecanoyl-CoA <=> trans-Tetradec-2-enoyl-CoA + H2O (R04740, EC 4.2.1.17). Catalysed by enoyl-CoA hydratase: ECHS1; enoyl-CoA hydratase / 3-hydroxyacyl-CoA dehydrogenase / 3,2-trans-enoyl-CoA isomerase: EHHADH; enoyl-CoA hydratase / long-chain 3-hydroxyacyl-CoA dehydrogenase: HADHA.
Step 7: (S)-3-Hydroxytetradecanoyl-CoA <=> 3-Oxotetradecanoyl-CoA. (S)-3-Hydroxytetradecanoyl-CoA + NAD+ <=> 3-Oxotetradecanoyl-CoA + NADH (R04739, EC 1.1.1.211, 1.1.1.35). Catalysed by 3-hydroxyacyl-CoA dehydrogenase: HADH; enoyl-CoA hydratase / 3-hydroxyacyl-CoA dehydrogenase / 3,2-trans-enoyl-CoA isomerase: EHHADH; enoyl-CoA hydratase / long-chain 3-hydroxyacyl-CoA dehydrogenase: HADHA.
Step 8: 3-Oxotetradecanoyl-CoA <=> Lauroyl-CoA + Acetyl-CoA. Lauroyl-CoA + Acetyl-CoA <=> CoA + 3-Oxotetradecanoyl-CoA (R03858, EC 2.3.1.16). Catalysed by acetyl-CoA acyltransferase 2: ACAA2; acetyl-CoA acyltransferase: HADHB; acetyl-CoA acyltransferase 1: ACAA1.
Step 9: Lauroyl-CoA => 2-trans-Dodecenoyl-CoA. Lauroyl-CoA + FAD <=> 2-trans-Dodecenoyl-CoA + FADH2 (R03857, EC 1.3.3.6, 1.3.8.7, 1.3.8.8). Catalysed by acyl-CoA oxidase: ACOX3, ACOX1; acyl-CoA dehydrogenase: ACADM; long-chain-acyl-CoA dehydrogenase: ACADL.
Step 10: 2-trans-Dodecenoyl-CoA <=> (S)-3-Hydroxydodecanoyl-CoA. (S)-3-Hydroxydodecanoyl-CoA <=> 2-trans-Dodecenoyl-CoA + H2O (R04170, EC 4.2.1.17). Catalysed by enoyl-CoA hydratase: ECHS1; enoyl-CoA hydratase / 3-hydroxyacyl-CoA dehydrogenase / 3,2-trans-enoyl-CoA isomerase: EHHADH; enoyl-CoA hydratase / long-chain 3-hydroxyacyl-CoA dehydrogenase: HADHA.
Step 11: (S)-3-Hydroxydodecanoyl-CoA <=> 3-Oxododecanoyl-CoA. (S)-3-Hydroxydodecanoyl-CoA + NAD+ <=> 3-Oxododecanoyl-CoA + NADH + H+ (R04741, EC 1.1.1.211, 1.1.1.35). Catalysed by 3-hydroxyacyl-CoA dehydrogenase: HADH; enoyl-CoA hydratase / 3-hydroxyacyl-CoA dehydrogenase / 3,2-trans-enoyl-CoA isomerase: EHHADH; enoyl-CoA hydratase / long-chain 3-hydroxyacyl-CoA dehydrogenase: HADHA.
Step 12: 3-Oxododecanoyl-CoA <=> Decanoyl-CoA + Acetyl-CoA. Decanoyl-CoA + Acetyl-CoA <=> CoA + 3-Oxododecanoyl-CoA (R04742, EC 2.3.1.16). Catalysed by acetyl-CoA acyltransferase 2: ACAA2; acetyl-CoA acyltransferase: HADHB; acetyl-CoA acyltransferase 1: ACAA1.
Step 13: Decanoyl-CoA => trans-Dec-2-enoyl-CoA. Decanoyl-CoA + FAD <=> trans-Dec-2-enoyl-CoA + FADH2 (R04754, EC 1.3.3.6, 1.3.8.7, 1.3.8.8). Catalysed by acyl-CoA oxidase: ACOX3, ACOX1; acyl-CoA dehydrogenase: ACADM; long-chain-acyl-CoA dehydrogenase: ACADL.
Step 14: trans-Dec-2-enoyl-CoA <=> (S)-Hydroxydecanoyl-CoA. (S)-Hydroxydecanoyl-CoA <=> trans-Dec-2-enoyl-CoA + H2O (R04744, EC 4.2.1.17). Catalysed by enoyl-CoA hydratase: ECHS1; enoyl-CoA hydratase / 3-hydroxyacyl-CoA dehydrogenase / 3,2-trans-enoyl-CoA isomerase: EHHADH; enoyl-CoA hydratase / long-chain 3-hydroxyacyl-CoA dehydrogenase: HADHA.
Step 15: (S)-Hydroxydecanoyl-CoA <=> 3-Oxodecanoyl-CoA. (S)-Hydroxydecanoyl-CoA + NAD+ <=> 3-Oxodecanoyl-CoA + NADH + H+ (R04743, EC 1.1.1.211, 1.1.1.35). Catalysed by 3-hydroxyacyl-CoA dehydrogenase: HADH; enoyl-CoA hydratase / 3-hydroxyacyl-CoA dehydrogenase / 3,2-trans-enoyl-CoA isomerase: EHHADH; enoyl-CoA hydratase / long-chain 3-hydroxyacyl-CoA dehydrogenase: HADHA.
Step 16: 3-Oxodecanoyl-CoA <=> Octanoyl-CoA + Acetyl-CoA. Octanoyl-CoA + Acetyl-CoA <=> CoA + 3-Oxodecanoyl-CoA (R03778, EC 2.3.1.16). Catalysed by acetyl-CoA acyltransferase 2: ACAA2; acetyl-CoA acyltransferase: HADHB; acetyl-CoA acyltransferase 1: ACAA1.
Step 17: Octanoyl-CoA => trans-Oct-2-enoyl-CoA. Octanoyl-CoA + FAD <=> trans-Oct-2-enoyl-CoA + FADH2 (R03777, EC 1.3.3.6, 1.3.8.7, 1.3.8.8). Catalysed by acyl-CoA oxidase: ACOX3, ACOX1; acyl-CoA dehydrogenase: ACADM; long-chain-acyl-CoA dehydrogenase: ACADL.
Step 18: trans-Oct-2-enoyl-CoA <=> (S)-3-Hydroxyoctanoyl-CoA. (S)-3-Hydroxyoctanoyl-CoA <=> trans-Oct-2-enoyl-CoA + H2O (R04746, EC 4.2.1.17). Catalysed by enoyl-CoA hydratase: ECHS1; enoyl-CoA hydratase / 3-hydroxyacyl-CoA dehydrogenase / 3,2-trans-enoyl-CoA isomerase: EHHADH; enoyl-CoA hydratase / long-chain 3-hydroxyacyl-CoA dehydrogenase: HADHA.
Step 19: (S)-3-Hydroxyoctanoyl-CoA <=> 3-Oxooctanoyl-CoA. (S)-3-Hydroxyoctanoyl-CoA + NAD+ <=> 3-Oxooctanoyl-CoA + NADH + H+ (R04745, EC 1.1.1.211, 1.1.1.35). Catalysed by 3-hydroxyacyl-CoA dehydrogenase: HADH; enoyl-CoA hydratase / 3-hydroxyacyl-CoA dehydrogenase / 3,2-trans-enoyl-CoA isomerase: EHHADH; enoyl-CoA hydratase / long-chain 3-hydroxyacyl-CoA dehydrogenase: HADHA.
Step 20: 3-Oxooctanoyl-CoA <=> Hexanoyl-CoA + Acetyl-CoA. Hexanoyl-CoA + Acetyl-CoA <=> CoA + 3-Oxooctanoyl-CoA (R04747, EC 2.3.1.16). Catalysed by acetyl-CoA acyltransferase 2: ACAA2; acetyl-CoA acyltransferase: HADHB; acetyl-CoA acyltransferase 1: ACAA1.
Step 21: Hexanoyl-CoA => trans-Hex-2-enoyl-CoA. Hexanoyl-CoA + FAD <=> trans-Hex-2-enoyl-CoA + FADH2 (R04751, EC 1.3.3.6, 1.3.8.1, 1.3.8.5, 1.3.8.7, 1.3.8.8). Catalysed by acyl-CoA oxidase: ACOX3, ACOX1; butyryl-CoA dehydrogenase: ACADS (116820927); acyl-CoA dehydrogenase: ACADM; long-chain-acyl-CoA dehydrogenase: ACADL; short-chain 2-methylacyl-CoA dehydrogenase: ACADSB (116834432).
Step 22: trans-Hex-2-enoyl-CoA <=> (S)-Hydroxyhexanoyl-CoA. (S)-Hydroxyhexanoyl-CoA <=> trans-Hex-2-enoyl-CoA + H2O (R04749, EC 4.2.1.17). Catalysed by enoyl-CoA hydratase: ECHS1; enoyl-CoA hydratase / 3-hydroxyacyl-CoA dehydrogenase / 3,2-trans-enoyl-CoA isomerase: EHHADH; enoyl-CoA hydratase / long-chain 3-hydroxyacyl-CoA dehydrogenase: HADHA.
Step 23: (S)-Hydroxyhexanoyl-CoA <=> 3-Oxohexanoyl-CoA. (S)-Hydroxyhexanoyl-CoA + NAD+ <=> 3-Oxohexanoyl-CoA + NADH + H+ (R04748, EC 1.1.1.211, 1.1.1.35). Catalysed by 3-hydroxyacyl-CoA dehydrogenase: HADH; enoyl-CoA hydratase / 3-hydroxyacyl-CoA dehydrogenase / 3,2-trans-enoyl-CoA isomerase: EHHADH; enoyl-CoA hydratase / long-chain 3-hydroxyacyl-CoA dehydrogenase: HADHA.
Step 24: 3-Oxohexanoyl-CoA <=> Butanoyl-CoA + Acetyl-CoA. Acetyl-CoA + Butanoyl-CoA <=> CoA + 3-Oxohexanoyl-CoA (R01177, EC 2.3.1.16, 2.3.1.9). Catalysed by acetyl-CoA C-acetyltransferase: ACAT2 (116820290), ACAT1 (116830985); acetyl-CoA acyltransferase 2: ACAA2; acetyl-CoA acyltransferase: HADHB; acetyl-CoA acyltransferase 1: ACAA1.
Step 25: Butanoyl-CoA => Crotonoyl-CoA. Butanoyl-CoA + FAD <=> FADH2 + Crotonoyl-CoA (R01175, EC 1.3.3.6, 1.3.8.1, 1.3.8.7). Catalysed by acyl-CoA oxidase: ACOX3, ACOX1; butyryl-CoA dehydrogenase: ACADS; acyl-CoA dehydrogenase: ACADM; short-chain 2-methylacyl-CoA dehydrogenase: ACADSB.
Step 26: Crotonoyl-CoA <=> (S)-3-Hydroxybutanoyl-CoA. (S)-3-Hydroxybutanoyl-CoA <=> Crotonoyl-CoA + H2O (R03026, EC 4.2.1.17). Catalysed by enoyl-CoA hydratase: ECHS1; enoyl-CoA hydratase / 3-hydroxyacyl-CoA dehydrogenase / 3,2-trans-enoyl-CoA isomerase: EHHADH; enoyl-CoA hydratase / long-chain 3-hydroxyacyl-CoA dehydrogenase: HADHA.
Step 27: (S)-3-Hydroxybutanoyl-CoA <=> Acetoacetyl-CoA. (S)-3-Hydroxybutanoyl-CoA + NAD+ <=> Acetoacetyl-CoA + NADH + H+ (R01975, EC 1.1.1.35). Catalysed by 3-hydroxyacyl-CoA dehydrogenase: HADH; enoyl-CoA hydratase / 3-hydroxyacyl-CoA dehydrogenase / 3,2-trans-enoyl-CoA isomerase: EHHADH.
Step 28: Acetoacetyl-CoA <=> Acetyl-CoA. 2 Acetyl-CoA <=> CoA + Acetoacetyl-CoA (R00238, EC 2.3.1.16, 2.3.1.9). Catalysed by acetyl-CoA C-acetyltransferase: ACAT2, ACAT1; acetyl-CoA acyltransferase 2: ACAA2; acetyl-CoA acyltransferase: HADHB; acetyl-CoA acyltransferase 1: ACAA1.

Further reactions
* Hexadecanoic acid <=> Palmitoyl-CoA. ATP + Hexadecanoic acid + CoA <=> AMP + Palmitoyl-CoA + Diphosphate (R01280, EC 6.2.1.3). Catalysed by long-chain-fatty-acid---CoA ligase: ACSL6 (116818325), ACSL4 (116829391), ACSL3 (116829962), ACSL5 (116832682), ACSL1 (116836646); long-chain-fatty-acid---CoA ligase: ACSBG1 (116815038), ACSBG2 (116828204).
* L-Palmitoylcarnitine => Palmitoyl-CoA. Palmitoyl-CoA + L-Carnitine <=> CoA + L-Palmitoylcarnitine (R01923, EC 2.3.1.21). Catalysed by carnitine O-palmitoyltransferase 1, liver isoform: CPT1A (116820550); carnitine O-palmitoyltransferase 2: CPT2 (116817927), 116835666; carnitine O-palmitoyltransferase 1, muscle isoform: CPT1B (116828862).
* Glutaryl-CoA => Crotonoyl-CoA. Glutaryl-CoA + FAD <=> FADH2 + Crotonoyl-CoA + CO2 (R02487, EC 1.3.8.6). Catalysed by glutaryl-CoA dehydrogenase: GCDH (116830381).
* cis,cis-3,6-Dodecadienoyl-CoA <=> trans,cis-Lauro-2,6-dienoyl-CoA (R04756, EC 5.3.3.8). Catalysed by enoyl-CoA hydratase / 3-hydroxyacyl-CoA dehydrogenase / 3,2-trans-enoyl-CoA isomerase: EHHADH; Delta3-Delta2-enoyl-CoA isomerase: ECI1 (116825514); Delta3-Delta2-enoyl-CoA isomerase: ECI2 (116835513).
* Primary alcohol <=> Aldehyde. Primary alcohol + NAD+ <=> Aldehyde + NADH + H+ (R00623, EC 1.1.1.1). Catalysed by S-(hydroxymethyl)glutathione dehydrogenase / alcohol dehydrogenase: 116815019; alcohol dehydrogenase 1/7: 116815016, 116815017, 116815018; alcohol dehydrogenase 4: 116815015.
* Aldehyde <=> Fatty acid. Aldehyde + NAD+ + H2O <=> Fatty acid + NADH + H+ (R00631, EC 1.2.1.3). Catalysed by aldehyde dehydrogenase (NAD+): ALDH3A2 (116827924), ALDH2 (116836705), ALDH16A1 (116840049); aldehyde dehydrogenase family 9 member A1: ALDH9A1 (116839902); aldehyde dehydrogenase family 7 member A1: ALDH7A1 (116835602).
* Fatty acid => omega-Hydroxy fatty acid. Fatty acid + Oxygen + [Reduced NADPH---hemoprotein reductase] <=> omega-Hydroxy fatty acid + [Oxidized NADPH---hemoprotein reductase] + H2O (R01348, EC 1.14.14.80). Catalysed by long-chain fatty acid omega-monooxygenase: CYP2U1 (116837675).

Modules complete in this genome
* beta-Oxidation, acyl-CoA synthesis (M00086)
* beta-Oxidation (M00087)
